Protein biosynthesis > translation initiation > mRNA loading > eIF-iso4F unwinding complex
Zostera marina, MapMan bin assignment (PLAZA 5.0)

Identifier: 17.4.2.4
Parent bin: Protein biosynthesis > translation initiation > mRNA loading
Child terms with annotated genes: Protein biosynthesis > translation initiation > mRNA loading > eIF-iso4F unwinding complex > component eIF-iso4E (1); Protein biosynthesis > translation initiation > mRNA loading > eIF-iso4F unwinding complex > component eIF-iso4G (2)

Protein biosynthesis > translation initiation > mRNA loading > eIF-iso4F unwinding complex > component eIF-iso4E (1):
Zosma01g07150

Protein biosynthesis > translation initiation > mRNA loading > eIF-iso4F unwinding complex > component eIF-iso4G (2):
Zosma01g04290, Zosma06g15950
